Gut microbiome atlas model msp_0024: Benzoate degradation
Organism: Hungatella effluvii (metagenomic species pangenome msp_0024)
11 reactions.
The model file names no subsystems; reactions are grouped by the subsystem or pathway that their identifiers have in BiGG, VMH, KEGG or MetaCyc, so a group may be only a fragment of its pathway.

reaction | equation | compartment | EC | gene rule | PMID
4-Hydroxy-4-carboxymethyl-2-oxoglutarate pyruvate-lyase | 4-Carboxy-4-hydroxy-2-oxoadipate => Pyruvate + Oxaloacetate | cytosol | 4.1.3.17 | - | -
4-Hydroxy-4-methyl-2-oxoglutarate pyruvate-lyase | 2 Pyruvate => Parapyruvate | cytosol | 4.1.3.17 | - | -
2,3-Dihydroxybenzoate carboxy-lyase | H+ + 2,3-Dihydroxybenzoate => CO2 + Catechol | cytosol | 4.1.1.46 | - | -
4-hydroxybenzoate,NADPH:oxygen oxidoreductase (1-hydroxylating, | NADPH + O2 + 2 H+ + 4-Hydroxybenzoate => H2O + NADP + CO2 + Quinol | cytosol | 1.14.13.64 | - | -
(S)-3-Hydroxybutanoyl-CoA:NADP+ oxidoreductase | NADPH + H+ + Acetoacetyl-CoA => NADP + (S)-3-Hydroxybutyryl-CoA | cytosol | 1.1.1.157 | - | -
2-hydroxymuconic semi-aldehyde | H2O + 2-Hydroxymuconic semialdehyde => Formate + H+ + Oxopent-4-enoate | cytosol | 3.7.1.9 | - | -
Glutaconyl-1-CoA carboxy-lyase | H+ + Glutaconyl-1-CoA => CO2 + Crotonyl-CoA | cytosol | 4.1.1.70 | - | -
4-Carboxymuconolactone carboxy-lyase | H+ + 4-Carboxymuconolactone <=> CO2 + 3-oxoadipate-enol-lactone | cytosol | 4.1.1.44 | - | -
4-Carboxymethylbut-3-en-4-olide enol-lactonohydrolase | H2O + 3-oxoadipate-enol-lactone => H+ + 3-Oxoadipate | cytosol | 3.1.1.24 | - | -
3-hydroxypimeloyl-CoA:NAD+ oxidoreductase | NADH + H+ + 3-Ketopimelyl-CoA => NAD + 3-Hydroxypimelyl-CoA | cytosol | 1.1.1.259 | - | -
dicarboxylate 3oxoacyl-coa thiolase (c7:0) | CoA + 3-Ketopimelyl-CoA => Acetyl-CoA + Glutaryl-CoA | cytosol | 2.3.1.- | - | -